Organism: Lotus japonicus
Source: MapMan bin assignment (PLAZA 5.0)

Genes assigned to this bin (3):
- Lj2g0001294
- Lj3g0025283
- Lj4g0020011

MapMan bin: Phytohormone action > brassinosteroid > biosynthesis > 3-epi-6-deoxocathasterone 23-monooxygenase
Identifier: 11.3.1.4
Parent bin: Phytohormone action > brassinosteroid > biosynthesis
